Organism: Acer truncatum
Source: MapMan bin assignment (PLAZA 5.0)

Genes assigned to this bin (1):
- Atru.chr8.2316

MapMan bin: Protein translocation > chloroplast > inner envelope TIC translocation system > TIC-20 complex > component Tic56
Identifier: 23.1.3.1.4
Parent bin: Protein translocation > chloroplast > inner envelope TIC translocation system > TIC-20 complex
